TRNA-queuosine biosynthesis in Salinimonas iocasae

Class: tRNA modification. Proteins placed by automatic annotation (unreviewed entries).

Member: preQ1 synthase (EC 1.7.1.13). Genes: queF (FBQ74_13010, A0A5B7YF69)
  7-aminomethyl-7-carbaguanine + 2 NADP(+) = 7-cyano-7-carbaguanine + 2 NADPH + 3 H(+) [RHEA:13409]
Member: tRNA-guanosine(34) preQ1 transglycosylase (EC 2.4.2.29). Genes: tgt (FBQ74_05385, A0A5B7YCH8)
  7-aminomethyl-7-carbaguanine + guanosine(34) in tRNA = 7-aminomethyl-7-carbaguanosine(34) in tRNA + guanine [RHEA:24104]
Member: S-adenosylmethionine:tRNA ribosyltransferase-isomerase (EC 2.4.99.17). Genes: queA (FBQ74_05380, A0A5B7YBS9)
  7-aminomethyl-7-carbaguanosine(34) in tRNA + S-adenosyl-L-methionine = epoxyqueuosine(34) in tRNA + adenine + L-methionine + 2 H(+) [RHEA:32155]
Member: epoxyqueuosine reductase (EC 1.17.99.6). Genes: queG (FBQ74_01635, A0A5B7Y9E5)
  epoxyqueuosine(34) in tRNA + AH2 = queuosine(34) in tRNA + A + H2O [RHEA:32159]
